FMN biosynthesis in Aneurinibacillus aneurinilyticus ATCC 12856

Class: Cofactor biosynthesis. Proteins placed by automatic annotation (unreviewed entries).

Sub-pathway: FMN from riboflavin (ATP route)
Step 1 of 1: riboflavin kinase (EC 2.7.1.26); FAD synthase (EC 2.7.7.2). Genes: HMPREF0083_02775 (U1X2C5)
  riboflavin + ATP = FMN + ADP + H(+) [RHEA:14357]
  FMN + ATP + H(+) = FAD + diphosphate [RHEA:17237]
